Organism: Angiostrongylus costaricensis. Proteins placed by automatic annotation (unreviewed entries).

Sub-pathway: S-methyl-5-thio-alpha-D-ribose 1-phosphate from S-methyl-5'-thioadenosine (phosphorylase route)
Step 1 of 1: S-methyl-5'-thioadenosine phosphorylase (EC 2.4.2.28). Genes: ACOC_LOCUS6876 (A0A158PHX4)
  S-methyl-5'-thioadenosine + phosphate = 5-(methylsulfanyl)-alpha-D-ribose 1-phosphate + adenine [RHEA:11852]

Sub-pathway: L-methionine from S-methyl-5-thio-alpha-D-ribose 1-phosphate
Step 5 of 6: acireductone dioxygenase (Ni(2+)-requiring) (EC 1.13.11.53); acireductone dioxygenase (Fe(2+)-requiring) (EC 1.13.11.54). Genes: ACOC_LOCUS5555 (A0A0R3PLD5)
  1,2-dihydroxy-5-(methylsulfanyl)pent-1-en-3-one + O2 = 3-(methylsulfanyl)propanoate + CO + formate + 2 H(+) [RHEA:14161]
  1,2-dihydroxy-5-(methylsulfanyl)pent-1-en-3-one + O2 = 4-methylsulfanyl-2-oxobutanoate + formate + 2 H(+) [RHEA:24504]

Pathway: L-methionine biosynthesis via salvage pathway (amino-acid biosynthesis) in Angiostrongylus costaricensis.
